# Cytoskeleton organisation > nuclear dynamics > nuclear movement > SUN-WIP cytoskeleton-nucleoskeleton-linker complex

Organism: Erigeron canadensis
Source: MapMan bin assignment (PLAZA 5.0)

Cytoskeleton organisation > nuclear dynamics > nuclear movement > SUN-WIP cytoskeleton-nucleoskeleton-linker complex > inner nuclear envelope component Cter-SUN (2):
ECA236G2275, ECA240G2259

Cytoskeleton organisation > nuclear dynamics > nuclear movement > SUN-WIP cytoskeleton-nucleoskeleton-linker complex > outer nuclear envelope component WIP (1):
ECA236G4881

Identifier: 20.4.2.1
Parent bin: Cytoskeleton organisation > nuclear dynamics > nuclear movement
Child terms with annotated genes: Cytoskeleton organisation > nuclear dynamics > nuclear movement > SUN-WIP cytoskeleton-nucleoskeleton-linker complex > inner nuclear envelope component Cter-SUN (2); Cytoskeleton organisation > nuclear dynamics > nuclear movement > SUN-WIP cytoskeleton-nucleoskeleton-linker complex > outer nuclear envelope component WIP (1)
